Osmoregulated periplasmic glucan (OPG) biosynthesis in Oleiharenicola lentus

Class: Glycan metabolism. Proteins placed by automatic annotation (unreviewed entries).

Other members. Genes: ESB00_07295 (A0A4V1M6K1)
